MapMan bin: Protein modification > lipidation > glycophosphatidylinositol (GPI) anchor addition > GPI pre-assembly > GPI N-acetylglucosamine transferase complex
Species: Solanum tuberosum
Database: MapMan bin assignment (PLAZA 5.0)
Identifier: 18.3.4.1.1
Parent bin: Protein modification > lipidation > glycophosphatidylinositol (GPI) anchor addition > GPI pre-assembly
Child terms with annotated genes: Protein modification > lipidation > glycophosphatidylinositol (GPI) anchor addition > GPI pre-assembly > GPI N-acetylglucosamine transferase complex > component PIG-A (1); Protein modification > lipidation > glycophosphatidylinositol (GPI) anchor addition > GPI pre-assembly > GPI N-acetylglucosamine transferase complex > component PIG-C (2); Protein modification > lipidation > glycophosphatidylinositol (GPI) anchor addition > GPI pre-assembly > GPI N-acetylglucosamine transferase complex > component PIG-H (1); Protein modification > lipidation > glycophosphatidylinositol (GPI) anchor addition > GPI pre-assembly > GPI N-acetylglucosamine transferase complex > component PIG-P (1); Protein modification > lipidation > glycophosphatidylinositol (GPI) anchor addition > GPI pre-assembly > GPI N-acetylglucosamine transferase complex > component PIG-Q (1); Protein modification > lipidation > glycophosphatidylinositol (GPI) anchor addition > GPI pre-assembly > GPI N-acetylglucosamine transferase complex > component PIG-Y (1)

Protein modification > lipidation > glycophosphatidylinositol (GPI) anchor addition > GPI pre-assembly > GPI N-acetylglucosamine transferase complex > component PIG-A (1):
- PGSC0003DMG400012127

Protein modification > lipidation > glycophosphatidylinositol (GPI) anchor addition > GPI pre-assembly > GPI N-acetylglucosamine transferase complex > component PIG-C (2):
LOC102593563 LOC102602237

Protein modification > lipidation > glycophosphatidylinositol (GPI) anchor addition > GPI pre-assembly > GPI N-acetylglucosamine transferase complex > component PIG-H (1):
- LOC102590580 (uncharacterized LOC102590580)

Protein modification > lipidation > glycophosphatidylinositol (GPI) anchor addition > GPI pre-assembly > GPI N-acetylglucosamine transferase complex > component PIG-P (1):
LOC102581991

Protein modification > lipidation > glycophosphatidylinositol (GPI) anchor addition > GPI pre-assembly > GPI N-acetylglucosamine transferase complex > component PIG-Q (1):
LOC102602534

Protein modification > lipidation > glycophosphatidylinositol (GPI) anchor addition > GPI pre-assembly > GPI N-acetylglucosamine transferase complex > component PIG-Y (1):
PGSC0003DMG400029826
